# Monobactam biosynthesis - Candidatus Megaera polyxenophila
KEGG pathway mpoy00261
Organism: Candidatus Megaera polyxenophila (Prokaryotes > Bacteria > Alphaproteobacteria > Megaera)
Derived from the reference map by orthology, which does not show that the pathway is active here.
Only part of this genome's gene assignments is listed here.
Class: Metabolism > Biosynthesis of other secondary metabolites

Monobactams are beta-lactam antibiotics containing a monocyclic beta-lactam nucleus, which is structurally different from penicillin and cephalosporin core structures with another fused ring. This diagram shows biosynthesis of nocardicin A, a naturally occurring monobactam, via the pentapeptide formed by condensation of L-4-hydroxyphenylglycine (L-pHPG), L-arginine and L-serine. Other naturally occurring monobactams are also shown but the biosynthetic pathway is not yet fully characterized. Sulfazecin and other 3-aminomonobactamic acid derivatives are derived from serine or threonine, and tabtoxinine-beta-lactam is a phytotoxin. Aztreonam, a synthetic monobactam originally isolated as SQ 26,180 from Chromobacterium violaceum, is the first clinically used monobactam.

Reactions
* (2S,4S)-4-Hydroxy-2,3,4,5-tetrahydrodipicolinate => 2,3,4,5-Tetrahydrodipicolinate. 2,3,4,5-Tetrahydrodipicolinate + NAD+ + H2O <=> (2S,4S)-4-Hydroxy-2,3,4,5-tetrahydrodipicolinate + NADH + H+ (R04198, EC 1.17.1.8). Catalysed by 4-hydroxy-tetrahydrodipicolinate reductase: dapB (N3Z16_06570).
* (2S,4S)-4-Hydroxy-2,3,4,5-tetrahydrodipicolinate => 2,3,4,5-Tetrahydrodipicolinate. 2,3,4,5-Tetrahydrodipicolinate + NADP+ + H2O <=> (2S,4S)-4-Hydroxy-2,3,4,5-tetrahydrodipicolinate + NADPH + H+ (R04199, EC 1.17.1.8). Catalysed by 4-hydroxy-tetrahydrodipicolinate reductase: dapB.
